MapMan bin: Solute transport > channels > fluoride anion export channel (FEX)
Species: Oryza sativa ssp. indica
Database: MapMan bin assignment (PLAZA 5.0)
Identifier: 24.3.16
Parent bin: Solute transport > channels

Genes assigned to this bin (1):
- OsR498G1019220000.01
